Protein glycosylation in Colletotrichum asianum

Class: Protein modification. Proteins placed by automatic annotation (unreviewed entries).

Member: UDP-N-acetylglucosamine--dolichyl-phosphate N-acetylglucosaminephosphotransferase (EC 2.7.8.15). Genes: GQ607_003586 (A0A8H3WNY2)
  a di-trans,poly-cis-dolichyl phosphate + UDP-N-acetyl-alpha-D-glucosamine = an N-acetyl-alpha-D-glucosaminyl-diphospho-di-trans,poly-cis-dolichol + UMP [RHEA:13289]
Member: dolichyldiphosphatase (EC 3.6.1.43). Genes: GQ607_001271 (A0A8H3ZYW7)
  a di-trans,poly-cis-dolichyl diphosphate + H2O = a di-trans,poly-cis-dolichyl phosphate + phosphate + H(+) [RHEA:14385]
Member: dolichyl-phosphate-mannose--protein mannosyltransferase (EC 2.4.1.109). Genes: GQ607_016623 (A0A8H3VYB3), GQ607_004665 (A0A8H3WL48), GQ607_000737 (A0A8H3WUN5)
  a di-trans,poly-cis-dolichyl beta-D-mannosyl phosphate + L-seryl-[protein] = 3-O-(alpha-D-mannosyl)-L-seryl-[protein] + a di-trans,poly-cis-dolichyl phosphate + H(+) [RHEA:17377]
  a di-trans,poly-cis-dolichyl beta-D-mannosyl phosphate + L-threonyl-[protein] = 3-O-(alpha-D-mannosyl)-L-threonyl-[protein] + a di-trans,poly-cis-dolichyl phosphate + H(+) [RHEA:53396]
Member: dolichyl-phosphate beta-D-mannosyltransferase (EC 2.4.1.83). Genes: GQ607_009669 (A0A8H3ZTM9)
  a di-trans,poly-cis-dolichyl phosphate + GDP-alpha-D-mannose = a di-trans,poly-cis-dolichyl beta-D-mannosyl phosphate + GDP [RHEA:21184]
Member: dolichyl-diphosphooligosaccharide--protein glycotransferase (EC 2.4.99.18). Genes: GQ607_006458 (A0A8H3WH44)
  a di-trans,poly-cis-dolichyl diphosphooligosaccharide + L-asparaginyl-[protein] = N(4)-(oligosaccharide-(1->4)-N-acetyl-beta-D-glucosaminyl-(1->4)-N-acetyl-beta-D-glucosaminyl)-L-asparaginyl-[protein] + a di-trans,poly-cis-dolichyl diphosphate + H(+) [RHEA:22980]
Member: GDP-Man:Man1GlcNAc2-PP-dolichol alpha-1,3-mannosyltransferase (EC 2.4.1.132); GDP-Man:Man2GlcNAc2-PP-dolichol alpha-1,6-mannosyltransferase (EC 2.4.1.257). Genes: GQ607_010382 (A0A8H3ZQD6)
  a beta-D-Man-(1->4)-beta-D-GlcNAc-(1->4)-alpha-D-GlcNAc-diphospho-di-trans,poly-cis-dolichol + GDP-alpha-D-mannose = an alpha-D-Man-(1->3)-beta-D-Man-(1->4)-beta-D-GlcNAc-(1->4)-alpha-D-GlcNAc-diphospho-di-trans,poly-cis-dolichol + GDP + H(+) [RHEA:29515]
  an alpha-D-Man-(1->3)-beta-D-Man-(1->4)-beta-D-GlcNAc-(1->4)-alpha-D-GlcNAc-diphospho-di-trans,poly-cis-dolichol + GDP-alpha-D-mannose = an alpha-D-Man-(1->3)-[alpha-D-Man-(1->6)]-beta-D-Man-(1->4)-beta-D-GlcNAc-(1->4)-alpha-D-GlcNAc-diphospho-di-trans,poly-cis-dolichol + GDP + H(+) [RHEA:29519]
Member: GDP-Man:Man3GlcNAc2-PP-dolichol alpha-1,2-mannosyltransferase (EC 2.4.1.131). Genes: GQ607_001903 (A0A8H3WN24)
  an alpha-D-Man-(1->3)-[alpha-D-Man-(1->6)]-beta-D-Man-(1->4)-beta-D-GlcNAc-(1->4)-alpha-D-GlcNAc-diphospho-di-trans,poly-cis-dolichol + 2 GDP-alpha-D-mannose = an alpha-D-Man-(1->2)-alpha-D-Man-(1->2)-alpha-D-Man-(1->3)-[alpha-D-Man-(1->6)]-beta-D-Man-(1->4)-beta-D-GlcNAc-(1->4)-alpha-D-GlcNAc-diphospho-di-trans,poly-cis-dolichol + 2 GDP + 2 H(+) [RHEA:29523]
Member: dolichyl-P-Man:Man5GlcNAc2-PP-dolichol alpha-1,3-mannosyltransferase (EC 2.4.1.258). Genes: GQ607_007119 (A0A8H3WH20)
  an alpha-D-Man-(1->2)-alpha-D-Man-(1->2)-alpha-D-Man-(1->3)-[alpha-D-Man-(1->6)]-beta-D-Man-(1->4)-beta-D-GlcNAc-(1->4)-alpha-D-GlcNAc-diphospho-di-trans,poly-cis-dolichol + a di-trans,poly-cis-dolichyl beta-D-mannosyl phosphate = an alpha-D-Man-(1->2)-alpha-D-Man-(1->2)-alpha-D-Man-(1->3)-[alpha-D-Man-(1->3)-alpha-D-Man-(1->6)]-beta-D-Man-(1->4)-beta-D-GlcNAc-(1->4)-alpha-D-GlcNAc-diphospho-di-trans,poly-cis-dolichol + a di-trans,poly-cis-dolichyl phosphate + H(+) [RHEA:29527]
Member: dolichyl-P-Man:Man7GlcNAc2-PP-dolichol alpha-1,6-mannosyltransferase (EC 2.4.1.260). Genes: GQ607_000166 (A0A8H3WSC7)
  an alpha-D-Man-(1->2)-alpha-D-Man-(1->2)-alpha-D-Man-(1->3)-[alpha-D-Man-(1->2)-alpha-D-Man-(1->3)-alpha-D-Man-(1->6)]-beta-D-Man-(1->4)-beta-D-GlcNAc-(1->4)-alpha-D-GlcNAc-diphospho-di-trans,poly-cis-dolichol + a di-trans,poly-cis-dolichyl beta-D-mannosyl phosphate = an alpha-D-Man-(1->2)-alpha-D-Man-(1->2)-alpha-D-Man-(1->3)-[alpha-D-Man-(1->2)-alpha-D-Man-(1->3)-[alpha-D-Man-(1->6)]-alpha-D-Man-(1->6)]-beta-D-Man-(1->4)-beta-D-GlcNAc-(1->4)-alpha-D-GlcNAc-diphospho-di-trans,poly-cis-dolichol + a di-trans,poly-cis-dolichyl phosphate + H(+) [RHEA:29535]
Member: dolichyl-P-Glc:Glc2Man9GlcNAc2-PP-dolichol alpha-1,2-glucosyltransferase (EC 2.4.1.256). Genes: GQ607_007098 (A0A8H3WH53)
  an alpha-D-Glc-(1->3)-alpha-D-Glc-(1->3)-alpha-D-Man-(1->2)-alpha-D-Man-(1->2)-alpha-D-Man-(1->3)-[alpha-D-Man-(1->2)-alpha-D-Man-(1->3)-[alpha-D-Man-(1->2)-alpha-D-Man-(1->6)]-alpha-D-Man-(1->6)]-beta-D-Man-(1->4)-beta-D-GlcNAc-(1->4)-alpha-D-GlcNAc-diphospho-di-trans,poly-cis-dolichol + a di-trans,poly-cis-dolichyl beta-D-glucosyl phosphate = a alpha-D-Glc-(1->2)-alpha-D-Glc-(1->3)-alpha-D-Glc-(1->3)-alpha-D-Man-(1->2)-alpha-D-Man-(1->2)-alpha-D-Man-(1->3)-[alpha-D-Man-(1->2)-alpha-D-Man-(1->3)-[alpha-D-Man-(1->2)-alpha-D-Man-(1->6)]-alpha-D-Man-(1->6)]-beta-D-Man-(1->4)-beta-D-GlcNAc-(1->4)-alpha-D-GlcNAc-diphospho-di-trans,poly-cis-dolichol + a di-trans,poly-cis-dolichyl phosphate + H(+) [RHEA:29543]
Member: dolichyl-P-Glc:Glc1Man9GlcNAc2-PP-dolichol alpha-1,3-glucosyltransferase (EC 2.4.1.265). Genes: GQ607_012188 (A0A8H3W7D4)
  an alpha-D-Glc-(1->3)-alpha-D-Man-(1->2)-alpha-D-Man-(1->2)-alpha-D-Man-(1->3)-[alpha-D-Man-(1->2)-alpha-D-Man-(1->3)-[alpha-D-Man-(1->2)-alpha-D-Man-(1->6)]-alpha-D-Man-(1->6)]-beta-D-Man-(1->4)-beta-D-GlcNAc-(1->4)-alpha-D-GlcNAc-diphospho-di-trans,poly-cis-dolichol + a di-trans,poly-cis-dolichyl beta-D-glucosyl phosphate = an alpha-D-Glc-(1->3)-alpha-D-Glc-(1->3)-alpha-D-Man-(1->2)-alpha-D-Man-(1->2)-alpha-D-Man-(1->3)-[alpha-D-Man-(1->2)-alpha-D-Man-(1->3)-[alpha-D-Man-(1->2)-alpha-D-Man-(1->6)]-alpha-D-Man-(1->6)]-beta-D-Man-(1->4)-beta-D-GlcNAc-(1->4)-alpha-D-GlcNAc-diphospho-di-trans,poly-cis-dolichol + a di-trans,poly-cis-dolichyl phosphate + H(+) [RHEA:31307]
Member: ditrans,polycis-polyprenyl diphosphate synthase [(2E,6E)-farnesyl diphosphate specific] (EC 2.5.1.87). Genes: GQ607_000700 (A0A8H3WRZ0)
  n isopentenyl diphosphate + (2E,6E)-farnesyl diphosphate = a di-trans,poly-cis-polyprenyl diphosphate + n diphosphate [RHEA:53008]
Member: mannosyl-oligosaccharide 1,2-alpha-mannosidase (EC 3.2.1.113). Genes: GQ607_009285 (A0A8H3WF43)
  N(4)-(alpha-D-Man-(1->2)-alpha-D-Man-(1->2)-alpha-D-Man-(1->3)-[alpha-D-Man-(1->2)-alpha-D-Man-(1->3)-[alpha-D-Man-(1->2)-alpha-D-Man-(1->6)]-alpha-D-Man-(1->6)]-beta-D-Man-(1->4)-beta-D-GlcNAc-(1->4)-beta-D-GlcNAc)-L-asparaginyl-[protein] (N-glucan mannose isomer 9A1,2,3B1,2,3) + 4 H2O = N(4)-(alpha-D-Man-(1->3)-[alpha-D-Man-(1->3)-[alpha-D-Man-(1->6)]-alpha-D-Man-(1->6)]-beta-D-Man-(1->4)-beta-D-GlcNAc-(1->4)-beta-D-GlcNAc)-L-asparaginyl-[protein] (N-glucan mannose isomer 5A1,2) + 4 beta-D-mannose [RHEA:56008]
  N(4)-(alpha-D-Man-(1->2)-alpha-D-Man-(1->2)-alpha-D-Man-(1->3)-[alpha-D-Man-(1->3)-[alpha-D-Man-(1->2)-alpha-D-Man-(1->6)]-alpha-D-Man-(1->6)]-beta-D-Man-(1->4)-beta-D-GlcNAc-(1->4)-beta-D-GlcNAc)-L-asparaginyl-[protein] (N-glucan mannose isomer 8A1,2,3B1,3) + 3 H2O = N(4)-(alpha-D-Man-(1->3)-[alpha-D-Man-(1->3)-[alpha-D-Man-(1->6)]-alpha-D-Man-(1->6)]-beta-D-Man-(1->4)-beta-D-GlcNAc-(1->4)-beta-D-GlcNAc)-L-asparaginyl-[protein] (N-glucan mannose isomer 5A1,2) + 3 beta-D-mannose [RHEA:56028]
Member: mannosyl-oligosaccharide 1,2-alpha-mannosidase (EC 3.2.1.113). Genes: GQ607_016134 (A0A8H3VWA7), GQ607_015995 (A0A8H3ZF39)
  N(4)-(alpha-D-Man-(1->2)-alpha-D-Man-(1->2)-alpha-D-Man-(1->3)-[alpha-D-Man-(1->3)-[alpha-D-Man-(1->2)-alpha-D-Man-(1->6)]-alpha-D-Man-(1->6)]-beta-D-Man-(1->4)-beta-D-GlcNAc-(1->4)-beta-D-GlcNAc)-L-asparaginyl-[protein] (N-glucan mannose isomer 8A1,2,3B1,3) + 3 H2O = N(4)-(alpha-D-Man-(1->3)-[alpha-D-Man-(1->3)-[alpha-D-Man-(1->6)]-alpha-D-Man-(1->6)]-beta-D-Man-(1->4)-beta-D-GlcNAc-(1->4)-beta-D-GlcNAc)-L-asparaginyl-[protein] (N-glucan mannose isomer 5A1,2) + 3 beta-D-mannose [RHEA:56028]
  N(4)-(alpha-D-Man-(1->2)-alpha-D-Man-(1->2)-alpha-D-Man-(1->3)-[alpha-D-Man-(1->2)-alpha-D-Man-(1->3)-[alpha-D-Man-(1->2)-alpha-D-Man-(1->6)]-alpha-D-Man-(1->6)]-beta-D-Man-(1->4)-beta-D-GlcNAc-(1->4)-beta-D-GlcNAc)-L-asparaginyl-[protein] (N-glucan mannose isomer 9A1,2,3B1,2,3) + 4 H2O = N(4)-(alpha-D-Man-(1->3)-[alpha-D-Man-(1->3)-[alpha-D-Man-(1->6)]-alpha-D-Man-(1->6)]-beta-D-Man-(1->4)-beta-D-GlcNAc-(1->4)-beta-D-GlcNAc)-L-asparaginyl-[protein] (N-glucan mannose isomer 5A1,2) + 4 beta-D-mannose [RHEA:56008]
Member: polyprenal reductase (EC 1.3.1.94). Genes: GQ607_005107 (A0A8H3ZQ25)
  a di-trans,poly-cis-dolichal + NADP(+) = a di-trans,poly-cis-polyprenal + NADPH + H(+) [RHEA:80727]
Other members. Genes: GQ607_014634 (A0A8H3VZ50), GQ607_015452 (A0A8H3VZS6), GQ607_015024 (A0A8H3W0P9), GQ607_013018 (A0A8H3W5Q9), GQ607_010706 (A0A8H3W9H4), GQ607_010692 (A0A8H3WA46), GQ607_008866 (A0A8H3WBQ8), GQ607_007852 (A0A8H3WDN9), GQ607_001083 (A0A8H3WPR7), GQ607_000144 (A0A8H3WQ20), GQ607_000585 (A0A8H3WSW8), GQ607_000446 (A0A8H3WTQ3), GQ607_014531 (A0A8H3ZFY9), GQ607_016161 (A0A8H3ZM33), GQ607_006294 (A0A8H3ZNE7), GQ607_005979 (A0A8H3ZUI0), GQ607_005352 (A0A8H3ZUW5)
